S-adenosyl-L-methionine biosynthesis in Herbihabitans rhizosphaerae

Class: Amino-acid biosynthesis. Proteins placed by automatic annotation (unreviewed entries).

Sub-pathway: S-adenosyl-L-methionine from L-methionine
Step 1 of 1: methionine adenosyltransferase (EC 2.5.1.6). Genes: metK (EV193_102185, A0A4Q7L292)
  L-methionine + ATP + H2O = S-adenosyl-L-methionine + phosphate + diphosphate [RHEA:21080]
